A KEGG organism pathway
Organism: Actinomadura parvosata subsp. kistnae (Prokaryotes > Bacteria > Actinomycetota > Nonomuraea)
Derived from the reference map by orthology, which does not show that the pathway is active here.
Only part of this genome's gene assignments is listed here.

## Reaction sequence 1
Step 1: 3-Phospho-D-glycerate => 3-Phosphonooxypyruvate. 3-Phospho-D-glycerate + NAD+ <=> 3-Phosphonooxypyruvate + NADH + H+ (R01513, EC 1.1.1.95). Catalysed by D-3-phosphoglycerate dehydrogenase / 2-oxoglutarate reductase: BKM31_46470, BKM31_53500, BKM31_53975.
Step 2: 3-Phosphonooxypyruvate => O-Phospho-L-serine. O-Phospho-L-serine + 2-Oxoglutarate <=> 3-Phosphonooxypyruvate + L-Glutamate (R04173, EC 2.6.1.52). Catalysed by phosphoserine aminotransferase: BKM31_40935.
Step 3: O-Phospho-L-serine => L-Serine. O-Phospho-L-serine + H2O <=> L-Serine + Orthophosphate (R00582, EC 3.1.3.3). Catalysed by phosphoserine phosphatase: BKM31_43460.

## Reaction sequence 2
Step 1: 5-Amino-6-(1-D-ribitylamino)uracil => 5-Amino-5-(4-hydroxybenzyl)-6-(D-ribitylimino)-5,6-dihydrouracil. 5-Amino-6-(1-D-ribitylamino)uracil + L-Tyrosine + S-Adenosyl-L-methionine <=> 5-Amino-5-(4-hydroxybenzyl)-6-(D-ribitylimino)-5,6-dihydrouracil + Iminoglycine + L-Methionine + 5'-Deoxyadenosine (R12161, EC 2.5.1.147). Catalysed by FO synthase: fbiC (BKM31_38790).
Step 2: 5-Amino-5-(4-hydroxybenzyl)-6-(D-ribitylimino)-5,6-dihydrouracil => 7,8-Didemethyl-8-hydroxy-5-deazariboflavin. 5-Amino-5-(4-hydroxybenzyl)-6-(D-ribitylimino)-5,6-dihydrouracil + S-Adenosyl-L-methionine <=> 7,8-Didemethyl-8-hydroxy-5-deazariboflavin + Ammonia + L-Methionine + 5'-Deoxyadenosine (R12162, EC 4.3.1.32). Catalysed by FO synthase: fbiC.
Step 3: New starting compound: (2S)-2-Phospholactate => (2S)-Lactyl-2-diphospho-5'-guanosine. (2S)-2-Phospholactate + GTP <=> (2S)-Lactyl-2-diphospho-5'-guanosine + Diphosphate (R09397, EC 2.7.7.68). Catalysed by 2-phospho-L-lactate/phosphoenolpyruvate guanylyltransferase: BKM31_53690.
Step 4: (2S)-Lactyl-2-diphospho-5'-guanosine + 7,8-Didemethyl-8-hydroxy-5-deazariboflavin => Coenzyme F420-0. 7,8-Didemethyl-8-hydroxy-5-deazariboflavin + (2S)-Lactyl-2-diphospho-5'-guanosine <=> Coenzyme F420-0 + GMP (R09398, EC 2.7.8.28). Catalysed by LPPG:FO 2-phospho-L-lactate transferase: BKM31_38770.
Step 5: Coenzyme F420-0 => Coenzyme F420-1. Coenzyme F420-0 + GTP + L-Glutamate <=> Coenzyme F420-1 + GDP + Orthophosphate (R09399, EC 6.3.2.31). Catalysed by dehydro coenzyme F420 reductase / coenzyme F420-0:L-glutamate ligase / coenzyme F420-1:gamma-L-glutamate ligase: BKM31_38775.
Step 6: Coenzyme F420-1 => Coenzyme F420. Coenzyme F420-1 + GTP + L-Glutamate <=> Coenzyme F420 + GDP + Orthophosphate (R09400, EC 6.3.2.34). Catalysed by dehydro coenzyme F420 reductase / coenzyme F420-0:L-glutamate ligase / coenzyme F420-1:gamma-L-glutamate ligase: BKM31_38775.

## Reaction sequence 3 (genes listed for only part of it)
Step 1: Glycine => L-Serine. 5,10-Methylenetetrahydrofolate + Glycine + H2O <=> Tetrahydrofolate + L-Serine (R00945, EC 2.1.2.1). Catalysed by glycine hydroxymethyltransferase: glyA (BKM31_01355), BKM31_17250, BKM31_36510.
Step 2: L-Serine => Hydroxypyruvate. L-Serine + Glyoxylate <=> Hydroxypyruvate + Glycine (R00588, EC 2.6.1.45). Catalysed by alanine-glyoxylate transaminase / serine-glyoxylate transaminase / serine-pyruvate transaminase: BKM31_31100.
Step 3: Hydroxypyruvate => D-Glycerate. Reaction R01388.
Step 4: D-Glycerate => 2-Phospho-D-glycerate. Reaction R08572.
Step 5: 2-Phospho-D-glycerate <=> Phosphoenolpyruvate. 2-Phospho-D-glycerate <=> Phosphoenolpyruvate + H2O (R00658, EC 4.2.1.11). Catalysed by enolase 1/2/3: BKM31_50970.
Step 6: Phosphoenolpyruvate => Oxaloacetate. Orthophosphate + Oxaloacetate <=> H2O + Phosphoenolpyruvate + CO2 (R00345, EC 4.1.1.31). Catalysed by phosphoenolpyruvate carboxylase: BKM31_39120.
Step 7: Oxaloacetate => (S)-Malate. (S)-Malate + NAD+ <=> Oxaloacetate + NADH + H+ (R00342, EC 1.1.1.37). Catalysed by malate dehydrogenase: BKM31_39755.
Step 8: (S)-Malate => L-Malyl-CoA. Reaction R01256.
Step 9: L-Malyl-CoA => Glyoxylate. Reaction R00473.
Step 10: Glyoxylate => Glycine. Reaction R00588 (BKM31_31100), as in step 2 of reaction sequence 3.

## Reaction sequence 4 (genes listed for only part of it)
Step 1: D-Ribulose 5-phosphate + Formaldehyde => D-arabino-Hex-3-ulose 6-phosphate. Reaction R05338.
Step 2: D-arabino-Hex-3-ulose 6-phosphate => D-Fructose 6-phosphate. Reaction R05339.
Step 3: D-Fructose 6-phosphate => D-Fructose 1,6-bisphosphate. ATP + D-Fructose 6-phosphate <=> ADP + D-Fructose 1,6-bisphosphate (R00756, EC 2.7.1.11). Catalysed by ATP-dependent phosphofructokinase / diphosphate-dependent phosphofructokinase: BKM31_28695.
Step 4: D-Fructose 1,6-bisphosphate <=> D-Glyceraldehyde 3-phosphate. D-Fructose 1,6-bisphosphate <=> Glycerone phosphate + D-Glyceraldehyde 3-phosphate (R01068, EC 4.1.2.13). Catalysed by fructose-bisphosphate aldolase, class II: BKM31_40255, BKM31_43980, BKM31_48395; fructose-bisphosphate aldolase, class I: BKM31_18690.

## Further reactions
  5,10-Methylenetetrahydromethanopterin => 5-Methyl-5,6,7,8-tetrahydromethanopterin. 5,10-Methylenetetrahydromethanopterin + Reduced coenzyme F420 <=> 5-Methyl-5,6,7,8-tetrahydromethanopterin + Coenzyme F420 (R04464, EC 1.5.98.2). Catalysed by 5,10-methylenetetrahydromethanopterin reductase: BKM31_20960.
  Acetate <=> Acetyl phosphate. ATP + Acetate <=> ADP + Acetyl phosphate (R00315, EC 2.7.2.1). Catalysed by acetate kinase: BKM31_24840, BKM31_55810.
  Acetyl phosphate <=> Acetyl-CoA. Acetyl-CoA + Orthophosphate <=> CoA + Acetyl phosphate (R00230, EC 2.3.1.8). Catalysed by phosphate acetyltransferase: BKM31_55805.
  Acetate <=> Acetyl-CoA. ATP + Acetate + CoA <=> AMP + Diphosphate + Acetyl-CoA (R00235, EC 6.2.1.1). Catalysed by acetyl-CoA synthetase: BKM31_35020, BKM31_43535.
  (2R)-O-Phospho-3-sulfolactate => (2R)-3-Sulfolactate. (2R)-O-Phospho-3-sulfolactate + H2O <=> (2R)-3-Sulfolactate + Orthophosphate (R05789, EC 3.1.3.71). Catalysed by 2-phosphosulfolactate phosphatase: BKM31_14975.
  (2R)-3-Sulfolactate => 3-Sulfopyruvate. (2R)-3-Sulfolactate + NAD+ <=> 3-Sulfopyruvate + NADH + H+ (R07136, EC 1.1.1.37). Catalysed by malate dehydrogenase: BKM31_39755.
  D-Fructose 1,6-bisphosphate => D-Fructose 6-phosphate. D-Fructose 1,6-bisphosphate + H2O <=> D-Fructose 6-phosphate + Orthophosphate (R00762, EC 3.1.3.11). Catalysed by fructose-1,6-bisphosphatase II: BKM31_51395.
  L-Serine => 5,10-Methylenetetrahydromethanopterin. L-Serine + 5,6,7,8-Tetrahydromethanopterin <=> 5,10-Methylenetetrahydromethanopterin + Glycine + H2O (R09099, EC 2.1.2.1). Catalysed by glycine hydroxymethyltransferase: glyA, BKM31_17250, BKM31_36510.
  2-Phospho-D-glycerate <=> 3-Phospho-D-glycerate (R01518, EC 5.4.2.11). Catalysed by 2,3-bisphosphoglycerate-dependent phosphoglycerate mutase: BKM31_41250; 2,3-bisphosphoglycerate-dependent phosphoglycerate mutase: BKM31_30295.
  Phosphoenolpyruvate => Enolpyruvoyl-2-diphospho-5'-guanosine. Phosphoenolpyruvate + GTP <=> Enolpyruvoyl-2-diphospho-5'-guanosine + Diphosphate (R12646, EC 2.7.7.105). Catalysed by 2-phospho-L-lactate/phosphoenolpyruvate guanylyltransferase: BKM31_53690.
  Enolpyruvoyl-2-diphospho-5'-guanosine + 7,8-Didemethyl-8-hydroxy-5-deazariboflavin => Dehydro coenzyme F420-0. Enolpyruvoyl-2-diphospho-5'-guanosine + 7,8-Didemethyl-8-hydroxy-5-deazariboflavin <=> GMP + Dehydro coenzyme F420-0 (R12648, EC 2.7.8.28). Catalysed by LPPG:FO 2-phospho-L-lactate transferase: BKM31_38770.
  Dehydro coenzyme F420-0 => Coenzyme F420-0. Coenzyme F420-0 + FMN <=> Dehydro coenzyme F420-0 + Reduced FMN (R12720, EC 1.3.8.17). Catalysed by dehydro coenzyme F420 reductase / coenzyme F420-0:L-glutamate ligase / coenzyme F420-1:gamma-L-glutamate ligase: BKM31_38775.
  Formate => CO2. Formate + NAD+ <=> H+ + CO2 + NADH (R00519, EC 1.17.1.9). Catalysed by formate dehydrogenase major subunit: BKM31_05095; formate dehydrogenase iron-sulfur subunit: BKM31_05090.
  Acetyl-CoA => Pyruvate. 2 Reduced ferredoxin + Acetyl-CoA + CO2 + 2 H+ <=> 2 Oxidized ferredoxin + Pyruvate + CoA (R01196, EC 1.2.7.1). Catalysed by pyruvate ferredoxin oxidoreductase alpha subunit: porA (BKM31_18780); pyruvate ferredoxin oxidoreductase beta subunit: BKM31_18785; pyruvate ferredoxin oxidoreductase gamma subunit: BKM31_18775.
  Pyruvate => Phosphoenolpyruvate. ATP + Pyruvate + H2O <=> AMP + Phosphoenolpyruvate + Orthophosphate (R00199, EC 2.7.9.2). Catalysed by pyruvate, water dikinase: BKM31_55880.
  S-(Hydroxymethyl)glutathione => S-Formylglutathione. S-(Hydroxymethyl)glutathione + NAD+ <=> S-Formylglutathione + NADH + H+ (R06983, EC 1.1.1.284). Catalysed by S-(hydroxymethyl)glutathione dehydrogenase / alcohol dehydrogenase: BKM31_16720, BKM31_34750, BKM31_52750.

The pathway described above: Methane metabolism - Actinomadura parvosata subsp. kistnae
KEGG pathway noa00680
Class: Metabolism > Energy metabolism

## Modules complete in this genome
  Serine biosynthesis, glycerate-3P => serine (M00020)
